# Biosynthesis of siderophore group nonribosomal peptides - Streptomyces dengpaensis
KEGG pathway sdx01053
Organism: Streptomyces dengpaensis (Prokaryotes > Bacteria > Actinomycetota > Streptomyces)
Genes are placed on KEGG's reference pathway by orthology. The organism may not use every step.
Class: Metabolism > Metabolism of terpenoids and polyketides

## Reactions
Chorismate <=> Isochorismate (R01717, EC 5.4.4.2). Catalysed by isochorismate synthase: C4B68_04530.
(2S,3S)-2,3-Dihydro-2,3-dihydroxybenzoate => 2,3-Dihydroxybenzoate. (2S,3S)-2,3-Dihydro-2,3-dihydroxybenzoate + NAD+ <=> 2,3-Dihydroxybenzoate + NADH + H+ (R01505, EC 1.3.1.28). Catalysed by 2,3-dihydro-2,3-dihydroxybenzoate dehydrogenase: C4B68_04525.
2,3-Dihydroxybenzoate => Enterochelin. 6 ATP + 3 2,3-Dihydroxybenzoate + 3 L-Serine <=> Enterochelin + 6 AMP + 6 Diphosphate (R07644, EC 6.3.2.14). Catalysed by enterobactin synthetase component D / holo-[acyl-carrier protein] synthase: C4B68_05335; 2,3-dihydroxybenzoate---[aryl-carrier protein] ligase: C4B68_04535; L-serine---[L-seryl-carrier protein] ligase: C4B68_04550.
